FAD biosynthesis in Rahnella sikkimica

Class: Cofactor biosynthesis. Proteins placed by automatic annotation (unreviewed entries).

Sub-pathway: FAD from FMN
Step 1 of 1: FAD synthase (EC 2.7.7.2); riboflavin kinase (EC 2.7.1.26). Genes: BV494_13690 (A0A2L1USX7)
  FMN + ATP + H(+) = FAD + diphosphate [RHEA:17237]
  riboflavin + ATP = FMN + ADP + H(+) [RHEA:14357]
